inosine-5'-phosphate biosynthesis II

Organism: Zea mays CML247
Source: MaizeGDB_E2P2_CML247 E2P2 pathway table (computationally predicted pathway/genome database)

Steps:
1. 5-amino-1-(5-phospho-β-D-ribosyl)imidazole + CO2 <=> 2 H+ + 5-amino-1-(5-phospho-D-ribosyl)imidazole-4-carboxylate (EC 4.1.1.21; AIRCARBOXY-RXN)
   enzyme: phosphoribosylaminoimidazole carboxylase, encoded by Zm00023ab123570
2. ATP + 5-amino-1-(5-phospho-D-ribosyl)imidazole-4-carboxylate + L-aspartate => H+ + ADP + phosphate + 5'-phosphoribosyl-4-(N-succinocarboxamide)-5-aminoimidazole (EC 6.3.2.6; SAICARSYN-RXN)
   enzyme: phosphoribosylaminoimidazolesuccinocarboxamide synthase, encoded by Zm00023ab293670
3. 5'-phosphoribosyl-4-(N-succinocarboxamide)-5-aminoimidazole => fumarate + 5-amino-1-(5-phospho-D-ribosyl)imidazole-4-carboxamide (EC 4.3.2.2; AICARSYN-RXN)
   enzyme: adenylosuccinate lyase, encoded by Zm00023ab015810, Zm00023ab284400, Zm00023ab406610
4. an N10-formyltetrahydrofolate + 5-amino-1-(5-phospho-D-ribosyl)imidazole-4-carboxamide => a tetrahydrofolate + 5-formamido-1-(5-phospho-D-ribosyl)-imidazole-4-carboxamide (EC 2.1.2.3; AICARTRANSFORM-RXN)
   enzyme: phosphoribosylaminoimidazolecarboxamide formyltransferase, encoded by Zm00023ab072980, Zm00023ab425820
5. 5-formamido-1-(5-phospho-D-ribosyl)-imidazole-4-carboxamide => IMP + H2O (EC 3.5.4.10; IMPCYCLOHYDROLASE-RXN)
   enzyme: IMP cyclohydrolase, encoded by Zm00023ab072980, Zm00023ab425820

Genes (7): Zm00023ab123570, Zm00023ab293670, Zm00023ab015810, Zm00023ab284400, Zm00023ab406610, Zm00023ab072980, Zm00023ab425820

Identifier: PWY-6124
Synonyms: IMP biosynthesis II
Pathway class: Inosine-5'-phosphate Biosynthesis
Linked pathways: 5-amino-1-(5-phospho-β-D-ribosyl)imidazole -> 5-Aminoimidazole Ribonucleotide Biosynthesis
Evidence in the reference record: computational

Summary (from the reference record of this pathway):
Summary from MetaCyc: De novo biosynthesis of purines starts with the synthesis of IMP, which can be converted to all other purines. In the bacterium Escherichia coli IMP is synthesized from 5-amino-1-(5-phospho-β-D-ribosyl)imidazole in 6 steps (see inosine-5'-phosphate biosynthesis I). In eukaryotes the pathway consists of only 5 steps. The difference is in the first two steps, which are replaced in eukaryotes with a single reaction. The first 3 steps of this pathway are catalyzed in the yeast Saccharomyces cerevisiae by individual enzymes, while the last two steps are catalyzed by a single multifunctional enzyme|. Saccharomyces cerevisiae possesses two isozymes of the multifunctional enzyme, encoded by the ADE16 and ADE17 genes. While these isozymes are indistinguishable with respect to activity, cellular location and subunit structure, they do differ in expression levels, and Ade17 is the major isozyme, accounting for approximately 90% activity[PMID 10877846, 9143321].
